Organism: Homo sapiens

Components:
PHLPP1 (PH domain leucine-rich repeat-containing protein phosphatase 1, UniProt O60346)
TSPAN7 (Tetraspanin-7, UniProt P41732)
DGKQ (Diacylglycerol kinase theta, UniProt P52824)
HAVCR2 (Hepatitis A virus cellular receptor 2, UniProt Q8TDQ0)

hu.MAP: huMAP3_00691.1
Evidence: machine learning method evidence used in automatic assertion (ECO:0008004)

Complex: Predicted complex DGKQ-HAVCR2-PHLPP1-TSPAN7
Complex Portal accession: CPX-25374